Lipoprotein biosynthesis (signal peptide cleavage) in Micromonospora costi

Class: Protein modification. Proteins placed by automatic annotation (unreviewed entries).

Other members. Genes: lspA (D7193_13775, A0A3B0A859)
